16bestgem Fragilariopsis cylindrus: 5-oxo-L-proline metabolism
Organism: Fragilariopsis cylindrus
5 reactions and 10 genes.

1. RXN-19022
   γ-L-glutamyl 5-phosphate -> 5-oxo-L-proline + phosphate + H+  (cytosol)

2. 5-oxoprolinase (5-OXOPROLINASE-ATP-HYDROLYSING-RXN)
   ATP + 5-oxo-L-proline + 2 H2O -> H+ + L-glutamate + phosphate + ADP  (cytosol)
   Genes: (FRACYDRAFT_260195) or (FRACYDRAFT_183592) or (FRACYDRAFT_217881) or (FRACYDRAFT_226100) or (FRACYDRAFT_236174)

3. RXN-19145
   a [protein] with an N-terminal L-glutamine -> a [protein] with an N-terminal 5-oxo-L-proline + ammonium  (cytosol)
   Genes: (FRACYDRAFT_241602) or (FRACYDRAFT_226018) or (FRACYDRAFT_164909)

4. 5-oxoprolyl-peptidase (PYROGLUTAMYL-PEPTIDASE-I-RXN)
   a [protein] with an N-terminal 5-oxo-L-proline + H2O -> 5-oxo-L-proline + a peptide  (cytosol)
   Genes: (FRACYDRAFT_206799) or (FRACYDRAFT_259065)

5. RXN-19146
   a [protein] with an N-terminal L-glutamate -> a [protein] with an N-terminal 5-oxo-L-proline + H2O  (cytosol)

Genes: FRACYDRAFT_260195, FRACYDRAFT_183592, FRACYDRAFT_217881, FRACYDRAFT_226100, FRACYDRAFT_236174, FRACYDRAFT_206799, FRACYDRAFT_259065, FRACYDRAFT_241602, FRACYDRAFT_226018, FRACYDRAFT_164909